LOC103853794 targets (part 2 of 2)
Brassica rapa, PlantRegMap

Product: ethylene-responsive transcription factor 2
Method: promoter motif matches that lie in conserved elements or pass the FunTFBS conservation filter

Targets with a motif in a conserved element, continued:
LOC103861261, LOC103841216, LOC103845265, LOC103837717, LOC103856378, LOC103835009, LOC103850935, LOC103867085, LOC103871090, LOC103872511, LOC103840954, LOC103872571, LOC103875220, LOC103850981, LOC103873416, LOC103855135, LOC103830124, LOC103864088, LOC103841528, LOC103856557, LOC103875226, LOC103862917, LOC103834884, LOC103833482, LOC103851301,
LOC103846299, LOC103840192, LOC103866990, LOC103859024, LOC103849206, LOC103841367, LOC103871371, LOC103866875, LOC103856312, LOC103837476, LOC103838060, LOC103850180, LOC103873310, LOC103831867, LOC103853825, LOC103857745, LOC103865990, LOC103865027, LOC103859846, LOC103846948, LOC103839096, LOC103869123, LOC103847139, LOC103851867, LOC103832947,
LOC103847272, LOC103856545, LOC103868279, LOC103836924, LOC103864356, LOC103858407, LOC103845822, LOC103865340, LOC103843811, LOC103866532, LOC103872846, LOC103835474, LOC103844997, LOC103860041, LOC103841551, LOC103853027, LOC103857241, LOC103847670, LOC103851069, LOC103850699, LOC103864541, LOC103854589, LOC103842244, LOC103874144, LOC103834128,
LOC103867396, LOC103850710, LOC103859623, LOC103867371, LOC103855860, LOC103831868, LOC103842067, LOC103844749, LOC103847151, LOC103850449, LOC103846208, LOC103861600, LOC103858995, LOC103841160, LOC103865917, LOC103841311, LOC103862112, LOC103859338, LOC103867867, LOC103846080, LOC103837606, LOC103845712, LOC103832311, LOC103860523, LOC103870102,
LOC103830723, LOC103873560, LOC103840717, LOC103843086, LOC103842873, LOC103875123, LOC103828201, LOC103871385, LOC103835572, LOC103874533, LOC103851714, LOC103839449, LOC103845250, LOC103850602, LOC103837890, LOC103835618, LOC103865722, LOC103843434, LOC103856063, LOC103855428, LOC103849153, LOC103835208, LOC103872712, LOC103841070, LOC103829200,
LOC103873761, LOC103851799, LOC103874756, LOC103847180, LOC103854661, LOC103850708, LOC103864431, LOC103847184, LOC103850793, LOC103857607, LOC103870675, LOC103832397, LOC103846906, LOC103875395, LOC103857659, LOC103863604, LOC103874988, LOC103867272, LOC103831595, LOC103847697, LOC103871384, LOC103850471, LOC103829601, LOC103853367, LOC103844015,
LOC103868622, LOC103855408, LOC103839903, LOC103843692, LOC103872759, LOC103834192, LOC103845826, LOC103874938, LOC103839105, LOC103842081, LOC103871932, LOC103841437, LOC103836284, LOC103862431, LOC103844178, LOC103841570, LOC103870725, LOC103851038, LOC103865826, LOC103841396, LOC103867899, LOC103843424, LOC103836599, LOC103870586, LOC103854324,
LOC103849661, LOC103845179, LOC103863245, LOC103860852, LOC103844412, LOC103839321, LOC103847227, LOC103851657, LOC103837871, LOC103842896, LOC103869566, LOC103843955, LOC103868789, LOC103859302, LOC103854648, LOC103856249, LOC103863270, LOC103871983, LOC103870641, LOC103863277, LOC103842696, LOC103849753, LOC103867900, LOC103848356, LOC103827608,
LOC103866366, LOC103828169, LOC103837876, LOC103869882, LOC103873957, LOC103842144, LOC103844391, LOC103842098, TRNAT-CGU, LOC103843958, LOC103830206, LOC103840607, LOC103833828, LOC103866207, LOC103856717, LOC103839813, LOC103846520, LOC103844233, LOC103862295, LOC103839533, LOC103835875, LOC103869238, LOC103829205, LOC103864030, LOC103847264,
LOC103862852, LOC103827648, LOC103844019, LOC103851903, LOC103863020, LOC103835303, LOC103835335, LOC103874039, LOC103859040, LOC103838382, LOC103830728, LOC103851431, LOC103843752, LOC103828142, LOC103847906, LOC103831863, LOC103832556, LOC103850612, LOC103832566, LOC103874721, LOC103846721, LOC103851208, LOC103852747, LOC103840034, LOC103832225,
LOC103865835, LOC103861535, LOC103859265, LOC103854980, LOC103844556, LOC103829546, LOC103863425, LOC103832579, LOC103866410, LOC103871093, LOC103837007, LOC103871306, LOC103866774, LOC103873992, LOC103870577, LOC103838511, LOC103852869, LOC103837016, LOC103835831, LOC103853218, LOC103856434, LOC103845916, LOC103873612, LOC103867358, LOC103874147,
LOC103854575, LOC103836892, LOC103845000, LOC103863384, LOC103830872, LOC103870254, LOC103857877, LOC103851803, LOC103856302, LOC103829143, LOC103847201, LOC103830141, LOC103865395, LOC103856361, LOC103833541, TRNAA-AGC, LOC103875394, LOC103836129, LOC103851194, LOC103828556, LOC103853113, LOC103834818, LOC103847721, LOC103871813, LOC103843987,
LOC103862749, LOC103827627, LOC103863405, LOC103848745, LOC103875289, LOC103828059, LOC103867344, LOC103870638, LOC103862617, LOC103846476, LOC103855817, LOC103851765, LOC103864168, LOC103850105, LOC103847558, LOC103866237, LOC103845415, LOC103869257, LOC103846955, LOC103850608, LOC103861512, LOC103871455, LOC103871480, LOC103862208, LOC103833543,
LOC103842211, LOC103872473, LOC103834973, LOC103870104, LOC103843854, LOC103831647, LOC103833190, LOC103840996, LOC103832929, LOC103830399, LOC103849909, LOC103845818, LOC103846977, LOC103845252, LOC103869122, LOC103855522, LOC103839051, LOC103842178, LOC103865566, LOC103842177, LOC103846892, LOC103839746, LOC103870389, LOC103834020, LOC103851096,
LOC103858123, LOC103841734, LOC103849768, LOC103874059, LOC103859616, LOC103865746, LOC103870456, LOC103841121, LOC103852481, LOC103859799, LOC103869485, LOC103838116, LOC103832557, LOC103869375, LOC103844101, LOC103829022, LOC103842979, LOC103870207, LOC103865855, LOC103874990, LOC103859060, LOC103845218, LOC103871481, LOC103871408, LOC103862123,
LOC103847980, LOC103835397, LOC103868684, LOC103839324, LOC103861247, LOC103834588, LOC103842981, LOC103836465, LOC103874568, LOC103861904, LOC103835287, LOC103872785, LOC103832347, LOC103870240, LOC103864545, LOC103839067, LOC103849864, LOC103870468, LOC103849290, LOC103834191, LOC103850402, LOC103869796, LOC103841764, LOC103833072, LOC103867877,
LOC103850920, LOC103853229, LOC103847452, LOC103827747, LOC103851210, LOC103869940, LOC103832884, LOC103840782, LOC103845461, LOC103832483, LOC103828995, LOC103858565, LOC103843633, LOC103833309, LOC103834945, LOC103838238, LOC103868237, LOC103836596, LOC103867629, LOC103837669, LOC103872142, LOC103865434, LOC103870808, LOC103851333, LOC103858885,
LOC103855940, LOC103847483, LOC103863970, LOC103833578, LOC103835390, LOC103847215, LOC103866480, LOC103846729, LOC103870742, LOC103852832, LOC103856528, LOC103832970, LOC103858545, LOC103832204, LOC103848908, LOC103842068, LOC103847968, LOC103858198, LOC103843654, LOC103869362, LOC103847175, LOC103869412, LOC103861456, LOC103845307, LOC103848231,
LOC103859770, LOC103860154, LOC103848765, LOC103840406, LOC103872806, LOC103855425, LOC103854186, LOC103845777, LOC103838652, LOC103868064, LOC103827616, LOC103867839, LOC103843771, LOC103869694, LOC103836490, TRNAS-AGA, LOC103847419, LOC103846757, LOC103835967, LOC103832167, LOC103830479, LOC103851973, LOC103846388, LOC103844033, LOC103844593,
LOC103870345, LOC103848511, LOC103847839, LOC103857063, LOC103835863, LOC103849681, LOC103873294, LOC103832463, LOC103865269, LOC103843500, TRNAA-UGC, LOC103862024, LOC103862248, LOC103830492, LOC103871886, LOC103827743, LOC103827964, LOC103874455, LOC103870843, LOC103827790, LOC103850584, LOC103837316, LOC103835440, LOC103860157, LOC103863920,
LOC103870666, LOC103857670, LOC103843819, LOC103871897, LOC103833745, LOC103868098, LOC103868382, LOC103857554, LOC103847087, LOC103842728, LOC103839501, LOC103832375, LOC103871885, LOC103874225, LOC103859554, LOC103836282, LOC103873754, LOC103860907, LOC103837062, LOC103853691, LOC103872604, LOC103870986, LOC103858682, LOC103865431, LOC103862101,
LOC103860097, LOC103828498, LOC103836085, LOC103875460, LOC103848014, LOC103840994, LOC103855818, LOC103839644, LOC103864260, LOC103869595, LOC103861182, LOC103828637, LOC103870624, LOC103872024, LOC103831147, TRNAY-GUA, LOC103846050, LOC103873522, LOC103858512, LOC103848166, LOC103859895, LOC103856417, LOC103873060, LOC103868550, LOC103858996,
LOC103853700, LOC103831688, LOC103847133, TRNAG-CCC, LOC103837176, LOC103855520, LOC103829668, LOC103860926, LOC103847377, LOC103835280, LOC103828051, LOC103866365, LOC103866446, LOC103830397, LOC103864697, LOC103853296, LOC103858848, LOC103857395, LOC103843775, LOC103872378, LOC103834101, LOC103832353, LOC103873861, LOC103865774, LOC103867596,
TRNAR-ACG, LOC103832310, LOC103841689, LOC103832873, LOC103873408, LOC103834696, LOC103865311, LOC103864484, LOC103861160, LOC103848617, TRNAI-AAU, LOC103839436, LOC103828558, LOC103830987, LOC103845612, LOC103844401, LOC103873859, LOC103832540, LOC103856190, LOC103833528, LOC103865336, LOC103846403, LOC103862165, LOC103829116, LOC103831220,
LOC103866117, LOC103870294, LOC103869367, LOC103870658, LOC103836205, LOC103832216, LOC103837377, TRNAR-CCU, LOC103875259, LOC103854015, LOC103833787, LOC103867269, LOC103871434, TRNAP-UGG, LOC103846523, LOC103853422, LOC103829630, LOC103860706, LOC103846610, LOC103842317, LOC103861234, LOC103852638, LOC103866896, LOC103847159, LOC103842343,
LOC103864665, LOC103866297, LOC103873486, LOC103865433, LOC103862267, LOC103872315, LOC103855102, LOC103875055, LOC103831441, LOC103834718, LOC103854137, LOC103843177, LOC103837186, LOC103249166, LOC103856054, LOC103855195, LOC103851752, LOC103869868, LOC103862853, LOC103856497, LOC103829960, LOC103857597, LOC103872855, LOC103870223, LOC103853859,
LOC103839578, LOC103867765, LOC103869699, LOC103843547, LOC103873407, LOC103844986, LOC103859109, LOC103867407, LOC103847962, LOC103854470, LOC103828779, LOC103862723, LOC103834111, LOC103870274, LOC103864859, LOC103835673, LOC103830729, LOC103872715, LOC103856430, LOC103844582, LOC103839279, LOC103842904, LOC103870915, LOC103827950, LOC103859128,
LOC103853083, LOC103837369, LOC103872709, LOC103866930, LOC103836011, LOC103830986, LOC103866508, LOC103863124, LOC103855651, LOC103831698, LOC103871750, LOC103874909, LOC103843973, LOC103827638, LOC103835930, LOC103842223, LOC103872950, LOC103850744, LOC103866559, LOC103871994, LOC103860312, LOC103843956, LOC103873747, LOC103863613, LOC103863605,
LOC103831796, LOC103870837, LOC103867471, LOC103836005, LOC103829051, LOC103845721, LOC103866420, LOC103857393, LOC103828836, LOC103830261, LOC103830097, LOC103864270, LOC103838164, LOC103829063, LOC103834842, LOC103872090, LOC103832588, LOC103847173, LOC103867179, LOC103868930, LOC103853034, LOC103856456, LOC103831575, LOC103866935, LOC103868179,
LOC103851274, LOC103865589, LOC103848569, LOC103866943, TRNAR-UCG, LOC103864093, LOC103843828, LOC103845812, LOC103829820, LOC103842550, LOC103858446, LOC103846584, LOC103854257, LOC103849710, LOC103854978, LOC103870888, LOC103837760, LOC103836876, LOC103870940, LOC103873004, LOC103847541, LOC103868377, LOC103862769, LOC103842255, LOC103842906,
LOC103867082, LOC103835536, LOC103846468, LOC103831920, LOC103859293, LOC103867008, LOC103858863, LOC103855122, LOC103833938, LOC103841232, LOC103848827, LOC103842126, LOC103864743, LOC103838212, LOC103868951, LOC103850074, LOC103871799, LOC103870527, LOC103834112, LOC103846968, LOC103854862, LOC103847250, LOC103842571, LOC103865723, LOC103859270,
LOC103833574, LOC103870298, LOC103856431, LOC103872472, LOC103850201, LOC103837503, LOC103869235, LOC103866942, LOC103854554, LOC103855880, LOC103835566, LOC103862122, LOC103864160, LOC103835526, LOC103828025, LOC103870244, LOC103864013, TRNAL-AAG, LOC103862037, LOC103867968, LOC103829545, LOC103846400, LOC103839220, LOC103836416, LOC103857506,
LOC103869555, LOC103834037, LOC103874755, LOC103846285, LOC103848258, LOC103873870, LOC103847236, LOC103856493, LOC103833420, LOC103850780, LOC103859633, LOC103858189, LOC103844332, LOC103850585, LOC103847043, LOC103865728, LOC103866607, LOC103835740, LOC103867103, LOC103862163, LOC103868560, LOC103870706, LOC103859236, LOC103856869, LOC103874631,
LOC103863424, LOC103873881, LOC103829455, LOC103859132, LOC103862642, LOC103867182, LOC103844080, LOC103850875, LOC103871020, LOC103869529, LOC103828172, LOC103872745, LOC103850962, LOC103841628, LOC103866854, LOC103837477, LOC103843672, LOC103837776, LOC103855811, LOC103848884, LOC103834709, LOC103852523, LOC103861469, LOC103847001, LOC103845519,
LOC103828555, LOC103875386, LOC103866282, LOC103831463, LOC103829232, LOC103859197, LOC103859413, LOC103838140, LOC103827714, LOC103831756, LOC103855327, LOC103836630, LOC103856033, LOC103871069, LOC103852714, LOC103874757, LOC103835398, LOC103873224, LOC103858066, LOC103832384, LOC103859062, LOC103867720, LOC103854166, LOC103852060, LOC103841161,
LOC103834711, LOC103863145, LOC103840702, LOC103860667, LOC103843593, LOC103841366, LOC103854334, LOC103853089, LOC103828507, LOC103852689, LOC103849211, LOC103851524, LOC103859331, LOC103865294, LOC103830632, LOC103869236, LOC103875430, LOC103828187, LOC103852010, LOC103866030, TRNASTOP-CUA, LOC103839762, LOC103840392, LOC103836337, LOC103837738,
LOC103829050, LOC103846289, LOC103835853, LOC103837672, LOC103843591, LOC103846560, LOC103838394, LOC103829941, LOC103840553, LOC103835057, LOC103832509, LOC103830233, LOC103837608, LOC103843266, LOC103853303, LOC103857556, LOC103843816, LOC103858376, LOC103853276, LOC103850676, LOC103849227, LOC103831704, LOC103850610, LOC103870842, LOC103873002,
LOC103867521, LOC103854940, LOC103832101, LOC103834440, LOC103860073, LOC103862970, LOC103858508, LOC103842117, LOC103871797, LOC103861858, LOC103865740, LOC103864351, LOC103829942, LOC103871261, LOC103837315, LOC103831560, LOC103870493, LOC103850040, LOC103860749, LOC103828434, LOC103850779, LOC103864199, LOC103867183, LOC103851427, LOC103861499,
LOC103855984, LOC103860733, LOC103864343, LOC103873188, LOC103866495, LOC103838240, LOC103869955, LOC103866241, LOC103840391, LOC103873845, LOC103864253, LOC103841636, LOC103850651, LOC103874628, LOC103837601, LOC103874363, LOC103871453, LOC103866115, LOC103856405, LOC103827515, LOC103863807, LOC103836403, LOC103872478, LOC103862481, LOC103836944,
LOC103859844, LOC103853345, LOC103838223, LOC103836997, LOC103854213, LOC103845221, LOC103858354, LOC103864310, LOC103836249, LOC103874138, LOC103841784, LOC103829524, LOC103871284, LOC103870195, LOC103849901, LOC103852672, LOC103855268, LOC103862927, LOC103842355, LOC103865199, LOC103845651, LOC103853351, LOC103828263, LOC103856894, LOC103860443,
LOC103842992, LOC103839366, LOC103835923, LOC103866347, LOC103829527, LOC103836609, LOC103862631, LOC103860950, LOC103844116, LOC103843217, LOC103845817, LOC103840431, LOC103847576, LOC103842575, LOC103842277, LOC103859388, LOC103865283, TRNAS-UGA, LOC103865226, LOC103852053, LOC103851924, LOC103846309, LOC103869422, LOC103865611, LOC103862719,
LOC103855039, LOC103832015, LOC103861075, LOC103873879, LOC103843674, LOC103831699, LOC103828565, LOC103855785, LOC103856304, LOC103841602, LOC103850953, LOC103872635, LOC103855870, LOC103871585, LOC103829085, LOC103869049, LOC103860260, LOC103828577, LOC103860275, LOC103859179, LOC103859290, LOC103850620, LOC103851526, LOC103855180, LOC103864788,
LOC103865810, LOC103857373, LOC103846258, LOC103866406, LOC103853087, LOC103834876, LOC103851405, LOC103868501, LOC103858112, LOC103830540, LOC103832839, LOC103830755, LOC103855882, LOC103866272, LOC103875230, LOC103859954, LOC103847360, LOC103871655, LOC103870293, LOC103859327, LOC103859035, LOC103862891, LOC103872270, LOC103836045, LOC103863507,
LOC103868618, LOC103836016, LOC103830395, LOC103846702, LOC103835288, LOC103851385, LOC103866617, LOC103845416, LOC103839367, LOC103847190, LOC103852551, LOC103873976, LOC103866713, LOC103838759, LOC103855469, LOC103846785, LOC103846873, LOC103873205, LOC103833187, LOC103855707, LOC103870581, LOC103830590, LOC103854469, LOC103861294, LOC103874033,
LOC103831601, LOC103829276, LOC103870529, TRNAT-AGU, LOC103847524, LOC103872022, LOC103833164, LOC103828109, LOC103836907, LOC103830126, LOC103845804, LOC103858978, LOC103855753, LOC103843815, LOC103865481, LOC103859818, LOC103852153, LOC103838686, LOC103851332, LOC103869941, LOC103863591, LOC103865964, LOC103848033, LOC103843545, LOC103831682,
LOC103870976, LOC103834664, LOC103832687, LOC103835997, LOC103841019, LOC103859752, LOC103860158, LOC103867626, LOC103867056, LOC103855445, LOC103830633, LOC103850587, LOC103852749, LOC103874564, LOC103873170, LOC103873938, LOC103839241, LOC103835741, LOC103867114, LOC103863483, LOC103866948, LOC103868169, LOC103858120, LOC103857077, LOC103833703,
LOC103864108, LOC103859466, LOC103858246, LOC103827600, LOC103847174, LOC103830273, LOC103871964, LOC103249160, LOC103831542, LOC103868905, LOC103853626, LOC103832016, LOC103854779, LOC103846802, LOC103836789, LOC103868558, LOC103850415, LOC103829989, LOC103827954, LOC103829151, LOC103872338, LOC103845980, LOC103841699, LOC103841511, LOC103867071,
LOC103856268, LOC103832170, LOC103855755, LOC103871628, LOC103865907, LOC103860562, LOC103835672, LOC103871282, LOC103859959, LOC103842445, LOC103857606, LOC103841579, LOC103847368, LOC103249142, LOC103871963, LOC103845672, LOC103828920, LOC103833848, LOC103862768, LOC103863426, LOC103875109, LOC103855763, LOC103861071, LOC103872656, LOC103831693,
LOC103844014, LOC103859761, LOC103832835, LOC103854684, LOC103838196, LOC103851121, LOC103859748, LOC103832398, LOC103850681, LOC103843464, LOC103846898, LOC103842112, LOC103850112, LOC103836440, LOC103852360, LOC103867816, LOC103873865, LOC103870348, LOC103863495, LOC103835101, LOC103862272, LOC103827529, LOC103836958, LOC103842799, LOC103859759,
LOC103853568, LOC103852931, LOC103847168, LOC103869377, LOC103873533, LOC103867359, LOC103835899, LOC103830856, LOC103828744, LOC103830761, LOC103870140, LOC103850285, LOC103844776, LOC103868924, LOC103865828, LOC103854713, LOC103849855, LOC103874286, LOC103852670, LOC103872434, LOC103848861, LOC103870951, LOC103871001, LOC103851432, LOC103835051,
LOC103841986, LOC103847307, LOC103850857, LOC103836164, LOC103861441, LOC103844620, LOC103865085, LOC103847552, LOC103849071, LOC103863423, LOC103858438, LOC103874166, LOC103834156, LOC103834517, LOC103860878, LOC103848933, LOC103872591, LOC103838416, LOC103842183, LOC103832342, LOC103837667, LOC103864265, LOC103852968, LOC103834366, LOC103831908,
LOC103871526, LOC103835373, LOC103835476, LOC103869374, LOC103844048, LOC103862233, LOC103843974, LOC103847114, LOC103866642, LOC103865284, LOC103833891, LOC103868500
